Organism: Paenibacillus rigui. Proteins placed by automatic annotation (unreviewed entries).

Sub-pathway: S-adenosylmethioninamine from S-adenosyl-L-methionine
Step 1 of 1: adenosylmethionine decarboxylase (EC 4.1.1.50). Genes: speD (CF651_23805, A0A229UK51), speH (CF651_08510, A0A229UU29)
  S-adenosyl-L-methionine + H(+) = S-adenosyl 3-(methylsulfanyl)propylamine + CO2 [RHEA:15981]

Pathway: S-adenosylmethioninamine biosynthesis (amine and polyamine biosynthesis) in Paenibacillus rigui.
